Pathway: Butanoate metabolism - Alpha proteobacterium HIMB5
KEGG pathway apm00650
Organism: Alpha proteobacterium HIMB5 (Prokaryotes > Bacteria > Alphaproteobacteria > unclassified Pelagibacteraceae)
The steps and any description are KEGG's general ones. This genome's genes are matched to them by orthology.
Only part of this genome's gene assignments is listed here.
Class: Metabolism > Carbohydrate metabolism

Reactions:
* Acetyl-CoA <=> Acetoacetyl-CoA. 2 Acetyl-CoA <=> CoA + Acetoacetyl-CoA (R00238, EC 2.3.1.9). Catalysed by acetyl-CoA C-acetyltransferase: HIMB5_00012860.
* Succinate semialdehyde => Succinate. Succinate semialdehyde + NAD+ + H2O <=> Succinate + NADH + H+ (R00713, EC 1.2.1.16). Catalysed by succinate-semialdehyde dehydrogenase / glutarate-semialdehyde dehydrogenase: HIMB5_00003570.
* Succinate semialdehyde => Succinate. Succinate semialdehyde + NADP+ + H2O <=> Succinate + NADPH + H+ (R00714, EC 1.2.1.16, 1.2.1.79). Catalysed by succinate-semialdehyde dehydrogenase / glutarate-semialdehyde dehydrogenase: HIMB5_00003570.
* Succinate <=> Fumarate. Quinone + Succinate <=> Hydroquinone + Fumarate (R02164, EC 1.3.5.1). Catalysed by succinate dehydrogenase flavoprotein subunit: HIMB5_00000130; succinate dehydrogenase iron-sulfur subunit: HIMB5_00000140; succinate dehydrogenase cytochrome b subunit: HIMB5_00000110; succinate dehydrogenase membrane anchor subunit: HIMB5_00000120.
* (R)-Malate <=> Pyruvate. (R)-Malate + NAD+ <=> Pyruvate + CO2 + NADH + H+ (R00215, EC 1.1.1.83). Catalysed by tartrate dehydrogenase/decarboxylase / D-malate dehydrogenase: HIMB5_00008630.
* Pyruvate => (S)-2-Acetolactate. (S)-2-Acetolactate + CO2 <=> 2 Pyruvate (R00226, EC 2.2.1.6). Catalysed by acetolactate synthase I/II/III large subunit: HIMB5_00010240; acetolactate synthase I/III small subunit: HIMB5_00010230.
* (S)-3-Hydroxybutanoyl-CoA <=> Acetoacetyl-CoA. (S)-3-Hydroxybutanoyl-CoA + NAD+ <=> Acetoacetyl-CoA + NADH + H+ (R01975, EC 1.1.1.35). Catalysed by 3-hydroxyacyl-CoA dehydrogenase: HIMB5_00009720.
* Maleic acid <=> Fumarate (R01087, EC 5.2.1.1). Catalysed by maleate isomerase: HIMB5_00009780.
